Organism: Salix purpurea
Source: PlantRegMap
Method: promoter motif matches that lie in conserved elements or pass the FunTFBS conservation filter

Targets with a functional binding site (FunTFBS) (16):
SapurV1A.3763s0010, SapurV1A.0253s0370, SapurV1A.0246s0170, SapurV1A.1148s0100, SapurV1A.0061s0160, SapurV1A.0727s0010, SapurV1A.0211s0160, SapurV1A.0222s0420, SapurV1A.0572s0020, SapurV1A.0959s0020, SapurV1A.0032s0620, SapurV1A.0361s0060, SapurV1A.1411s0030, SapurV1A.0867s0060, SapurV1A.0716s0010, SapurV1A.0028s0480

Targets with a motif in a conserved element (101):
SapurV1A.0001s0660, SapurV1A.0002s0520, SapurV1A.0006s0420, SapurV1A.0006s1020, SapurV1A.0007s0180, SapurV1A.0012s0710, SapurV1A.0016s1310, SapurV1A.0027s0350, SapurV1A.0027s0720, SapurV1A.0027s0730, SapurV1A.0028s0140, SapurV1A.0032s0680, SapurV1A.0041s0490, SapurV1A.0042s0380, SapurV1A.0049s0370, SapurV1A.0051s0140, SapurV1A.0063s0070, SapurV1A.0063s0080, SapurV1A.0065s0690, SapurV1A.0069s0070, SapurV1A.0075s0020, SapurV1A.0083s0410, SapurV1A.0093s0170, SapurV1A.0096s0170, SapurV1A.0106s0070,
SapurV1A.0147s0490, SapurV1A.0161s0240, SapurV1A.0168s0280, SapurV1A.0173s0240, SapurV1A.0196s0130, SapurV1A.0215s0130, SapurV1A.0218s0430, SapurV1A.0222s0130, SapurV1A.0223s0320, SapurV1A.0223s0360, SapurV1A.0226s0320, SapurV1A.0242s0090, SapurV1A.0244s0190, SapurV1A.0255s0090, SapurV1A.0256s0080, SapurV1A.0264s0360, SapurV1A.0270s0250, SapurV1A.0275s0140, SapurV1A.0304s0100, SapurV1A.0308s0080, SapurV1A.0311s0250, SapurV1A.0319s0120, SapurV1A.0325s0010, SapurV1A.0352s0190, SapurV1A.0362s0270,
SapurV1A.0378s0160, SapurV1A.0408s0150, SapurV1A.0431s0100, SapurV1A.0452s0210, SapurV1A.0452s0220, SapurV1A.0462s0060, SapurV1A.0474s0210, SapurV1A.0500s0250, SapurV1A.0510s0160, SapurV1A.0544s0060, SapurV1A.0556s0010, SapurV1A.0559s0340, SapurV1A.0580s0140, SapurV1A.0596s0130, SapurV1A.0611s0170, SapurV1A.0620s0100, SapurV1A.0634s0160, SapurV1A.0673s0110, SapurV1A.0673s0120, SapurV1A.0699s0220, SapurV1A.0709s0180, SapurV1A.0817s0080, SapurV1A.0907s0070, SapurV1A.0954s0040, SapurV1A.0954s0110,
SapurV1A.0985s0170, SapurV1A.1158s0060, SapurV1A.1165s0120, SapurV1A.1220s0110, SapurV1A.1220s0120, SapurV1A.1243s0070, SapurV1A.1275s0020, SapurV1A.1286s0020, SapurV1A.1444s0030, SapurV1A.1496s0030, SapurV1A.1533s0040, SapurV1A.1545s0070, SapurV1A.1758s0030, SapurV1A.1835s0020, SapurV1A.1875s0010, SapurV1A.2056s0010, SapurV1A.2268s0020, SapurV1A.2283s0010, SapurV1A.2437s0010, SapurV1A.2493s0030, SapurV1A.2766s0010, SapurV1A.2889s0030, SapurV1A.3403s0010, SapurV1A.3539s0010, SapurV1A.3678s0020,
SapurV1A.4043s0020

Regulon: SapurV1A.0149s0500 targets
